nonaprenyl diphosphate biosynthesis II

Organism: Zea mays Oh7B
Source: MaizeGDB_E2P2_Oh7B E2P2 pathway table (computationally predicted pathway/genome database)

Identifier: PWY-6520
Synonyms: solanesyl diphosphate biosynthesis; solanesyl pyrophosphate biosynthesis
Pathway class: Polyprenyl Biosynthesis
Linked pathways: (2E,6E)-farnesyl diphosphate -> trans, trans-farnesyl diphosphate biosynthesis
Evidence in the reference record: computational

Summary (from the reference record of this pathway):
Isoprenoids are among the most diverse and widely distributed natural compounds. They include both essential products (sterols, quinones, prenylated proteins, chlorophylls) and secondary metabolites (plant terpenoids and hormones) [PMID 15024605]. In this pathway all-trans-geranyl-geranyl diphosphate and multiple units of isopentenyl diphosphate (IPP) undergo a series of polymerizations to form a polyisoprenoid chain of nine units, known as all-trans-nonaprenyl diphosphate or solanesyl diphosphate. In most organisms, the enzyme that adds the isoprenyl units to form all-trans-nonaprenyl diphosphate prefers geranyl diphosphate, as described in nonaprenyl diphosphate biosynthesis I. However, the enzymes found in Arabidopsis thaliana were shown to prefer all-trans-geranyl-geranyl diphosphate [PMID 12437513]. Additional isoprenoid units are added to a maximal length that is determined by the specific synthase. Most organisms generate polyprenyl chains of predominantly one length. Once completed, the polyprenyl chain is incorporated into other molecules, such as quinones. However, the enzyme that attaches the polyprenyl chain to the quinone precursor molecule does not have a preference towards a particular length. Thus, the length of the polyprenyl chain in the mature quinone molecule is determined by the predominant polyprenyl diphosphate synthase enzyme of the organism. Quinones with nine isoprenyl units in the side chains are very common. They are the predominant form of plastoquinones, found in green plants and cyanobacteria, and are the major quinones in some large Gram-negative and Gram-positive genera, including the Pseudomonads and the Streptococci. Nine-isoprenyl quinones are also found in many animals, including the rat. Arabidopsis thaliana col possesses two alleles of solanesyl diphosphate synthases - SPS2 supplies the precursor of the plastoquinone side-chain, while SPS1 contributes to the biosynthesis of the ubiquinone side-chain [PMID 15784989]. A third view of the pathway (PWY-5805-ARA) shows FPP as the starting compound and explicitly depicts the intermediate compounds.

Reactions in order:
1. geranylgeranyl diphosphate + 5 3-methylbut-3-en-1-yl diphosphate => all-trans-nonaprenyl diphosphate + 5 diphosphate (EC 2.5.1.85; RXN-11486)
   enzyme: all-trans-nonaprenyl-diphosphate synthase [geranylgeranyl-diphosphate specific], encoded by Zm00038ab303890

Genes (1): Zm00038ab303890
